A KEGG organism pathway
Organism: Ancylobacter pratisalsi (Prokaryotes > Bacteria > Alphaproteobacteria > Ancylobacter)
The steps and any description are KEGG's general ones. This genome's genes are matched to them by orthology.

[Reactions]
- (5S,6S)-6-Amino-5-hydroxycyclohexa-1,3-diene-1-carboxylate <=> (1R,6S)-6-Amino-5-oxocyclohex-2-ene-1-carboxylate (R09707, EC 5.3.3.17). Catalysed by trans-2,3-dihydro-3-hydroxyanthranilate isomerase: G3A50_01745.
- Chorismate => Anthranilate. Chorismate + L-Glutamine <=> Anthranilate + Pyruvate + L-Glutamate (R00986, EC 4.1.3.27). Catalysed by anthranilate synthase component I: G3A50_19770; anthranilate synthase component II: G3A50_19765.

Name of this pathway: Phenazine biosynthesis - Ancylobacter pratisalsi
KEGG pathway apra00405
Class: Metabolism > Biosynthesis of other secondary metabolites
